Protein biosynthesis > ribosome biogenesis > rRNA biosynthesis > post-transcriptional rRNA modification > methylation > C/D small nucleolar ribonucleoprotein (snoRNP) rRNA methylation complex
Pisum sativum, MapMan bin assignment (PLAZA 5.0)

Identifier: 17.1.1.2.1.5
Parent bin: Protein biosynthesis > ribosome biogenesis > rRNA biosynthesis > post-transcriptional rRNA modification > methylation
Child terms with annotated genes: Protein biosynthesis > ribosome biogenesis > rRNA biosynthesis > post-transcriptional rRNA modification > methylation > C/D small nucleolar ribonucleoprotein (snoRNP) rRNA methylation complex > methyltransferase component Nop1/fibrillarin (2); Protein biosynthesis > ribosome biogenesis > rRNA biosynthesis > post-transcriptional rRNA modification > methylation > C/D small nucleolar ribonucleoprotein (snoRNP) rRNA methylation complex > snoRNP scaffold component Nop56 (1); Protein biosynthesis > ribosome biogenesis > rRNA biosynthesis > post-transcriptional rRNA modification > methylation > C/D small nucleolar ribonucleoprotein (snoRNP) rRNA methylation complex > snoRNP scaffold component Nop58 (2); Protein biosynthesis > ribosome biogenesis > rRNA biosynthesis > post-transcriptional rRNA modification > methylation > C/D small nucleolar ribonucleoprotein (snoRNP) rRNA methylation complex > component Snu13 (3); Protein biosynthesis > ribosome biogenesis > rRNA biosynthesis > post-transcriptional rRNA modification > methylation > C/D small nucleolar ribonucleoprotein (snoRNP) rRNA methylation complex > auxiliary assembly component NUFIP (2)

Protein biosynthesis > ribosome biogenesis > rRNA biosynthesis > post-transcriptional rRNA modification > methylation > C/D small nucleolar ribonucleoprotein (snoRNP) rRNA methylation complex > methyltransferase component Nop1/fibrillarin (2):
- Psat0s3656g0080
- Psat1g101240

Protein biosynthesis > ribosome biogenesis > rRNA biosynthesis > post-transcriptional rRNA modification > methylation > C/D small nucleolar ribonucleoprotein (snoRNP) rRNA methylation complex > snoRNP scaffold component Nop56 (1):
- Psat4g063120

Protein biosynthesis > ribosome biogenesis > rRNA biosynthesis > post-transcriptional rRNA modification > methylation > C/D small nucleolar ribonucleoprotein (snoRNP) rRNA methylation complex > snoRNP scaffold component Nop58 (2):
Psat2g182360, Psat7g140200

Protein biosynthesis > ribosome biogenesis > rRNA biosynthesis > post-transcriptional rRNA modification > methylation > C/D small nucleolar ribonucleoprotein (snoRNP) rRNA methylation complex > component Snu13 (3):
Psat1g027160, Psat4g038640, Psat3g048640

Protein biosynthesis > ribosome biogenesis > rRNA biosynthesis > post-transcriptional rRNA modification > methylation > C/D small nucleolar ribonucleoprotein (snoRNP) rRNA methylation complex > auxiliary assembly component NUFIP (2):
- Psat0s1639g0200
- Psat2g067120
